Pathway: Mismatch repair - Curtobacterium sp. BH-2-1-1
KEGG pathway cub03430
Organism: Curtobacterium sp. BH-2-1-1 (Prokaryotes > Bacteria > Actinomycetota > Curtobacterium)
Derived from the reference map by orthology, which does not show that the pathway is active here.
Class: Genetic Information Processing > Replication and repair

Genes:
* BJK06_03265: ATP-dependent DNA helicase [K03657; EC 5.6.2.4]
* BJK06_03280: ATP-dependent DNA helicase [K03657; EC 5.6.2.4]
* BJK06_09755: ATP-dependent DNA helicase PcrA [K03657; EC 5.6.2.4]
* BJK06_03705: exodeoxyribonuclease VII large subunit [K03601; EC 3.1.11.6]
* BJK06_03715: exodeoxyribonuclease VII small subunit [K03602; EC 3.1.11.6]
* BJK06_02755: hypothetical protein [K03111]
* BJK06_08185: single-stranded DNA-binding protein [K03111]
* BJK06_15630: DNA polymerase III subunit alpha [K02337; EC 2.7.7.7]
* BJK06_08095: DNA polymerase III subunit beta [K02338; EC 2.7.7.7]
* BJK06_14045: hypothetical protein [K02343; EC 2.7.7.7]
* BJK06_15770: DNA polymerase III subunit delta [K02340; EC 2.7.7.7]
* BJK06_14155: DNA polymerase III subunit delta' [K02341; EC 2.7.7.7]
* BJK06_03610: DNA polymerase III subunit epsilon [K02342; EC 2.7.7.7]
* BJK06_17970: DNA polymerase III subunit epsilon [K02342; EC 2.7.7.7]
* BJK06_03125: DNA ligase (NAD(+)) LigA [K01972; EC 6.5.1.2]
